Araha.40049s0004 targets
Arabidopsis halleri, PlantRegMap

Method: promoter motif matches that lie in conserved elements or pass the FunTFBS conservation filter

Targets with a functional binding site (FunTFBS) (10):
Araha.0602s0002 Araha.0602s0003 Araha.14832s0001 Araha.23435s0007 Araha.24922s0004 Araha.2901s0003 Araha.48675s0008 Araha.54571s0001 Araha.5506s0008 Araha.8855s0009

Targets with a motif in a conserved element (86):
Araha.6051s0001 Araha.0098s0002 Araha.2773s0030 Araha.15917s0003 Araha.21058s0001 Araha.4425s0027 Araha.8117s0003 Araha.4280s0001 Araha.10643s0016 Araha.2653s0003 Araha.34278s0001 Araha.6900s0016 Araha.0792s0007 Araha.2124s0007 Araha.16361s0002 Araha.12215s0006 Araha.14387s0003 Araha.25182s0005 Araha.4027s0001 Araha.38916s0001 Araha.9962s0003 Araha.12369s0001 Araha.18846s0009 Araha.17080s0012 Araha.35929s0002
Araha.4584s0002 Araha.1852s0001 Araha.2050s0008 Araha.13282s0005 Araha.7513s0013 Araha.0391s0013 Araha.7942s0003 Araha.13282s0003 Araha.5497s0004 Araha.1407s0013 Araha.4747s0015 Araha.1153s0001 Araha.40600s0005 Araha.14813s0017 Araha.0792s0006 Araha.10914s0006 Araha.12397s0011 Araha.13920s0002 Araha.3134s0022 Araha.68467s0003 Araha.2210s0012 Araha.11949s0005 Araha.10789s0012 Araha.4262s0010 Araha.41812s0002
Araha.0173s0019 Araha.41394s0001 Araha.0091s0002 Araha.2130s0004 Araha.16799s0002 Araha.3644s0005 Araha.15917s0002 Araha.3931s0003 Araha.12821s0004 Araha.32519s0002 Araha.10789s0005 Araha.4968s0008 Araha.51984s0004 Araha.1503s0015 Araha.2867s0005 Araha.1893s0004 Araha.4673s0005 Araha.10643s0017 Araha.9513s0004 Araha.9126s0003 Araha.23416s0002 Araha.2407s0002 Araha.3975s0011 Araha.0091s0001 Araha.4583s0004
Araha.0443s0010 Araha.8614s0007 Araha.4260s0003 Araha.2865s0002 Araha.1448s0014 Araha.7395s0011 Araha.4280s0002 Araha.8117s0004 Araha.1192s0011 Araha.2056s0003 Araha.18319s0003
